LPS lipid A biosynthesis in Halopseudomonas xinjiangensis

Class: Bacterial outer membrane biogenesis. Proteins placed by automatic annotation (unreviewed entries).

Member: UDP-N-acetylglucosamine diphosphorylase (EC 2.7.7.23); glucosamine-1-phosphate N-acetyltransferase (EC 2.3.1.157). Genes: glmU (SAMN05216421_2943, A0A1H1XSZ6)
  N-acetyl-alpha-D-glucosamine 1-phosphate + UTP + H(+) = UDP-N-acetyl-alpha-D-glucosamine + diphosphate [RHEA:13509]
  alpha-D-glucosamine 1-phosphate + acetyl-CoA = N-acetyl-alpha-D-glucosamine 1-phosphate + CoA + H(+) [RHEA:13725]
Member: UDP-3-O-(3-hydroxymyristoyl)glucosamine N-acyltransferase (EC 2.3.1.191). Genes: lpxD (SAMN05216421_2179, A0A1H1V0W2)
  a UDP-3-O-[(3R)-3-hydroxyacyl]-alpha-D-glucosamine + a (3R)-hydroxyacyl-[ACP] = a UDP-2-N,3-O-bis[(3R)-3-hydroxyacyl]-alpha-D-glucosamine + holo-[ACP] + H(+) [RHEA:53836]
Member: lipid-A-disaccharide synthase (EC 2.4.1.182). Genes: lpxB (SAMN05216421_2176, A0A1H1UZC6)
  a lipid X + a UDP-2-N,3-O-bis[(3R)-3-hydroxyacyl]-alpha-D-glucosamine = a lipid A disaccharide + UDP + H(+) [RHEA:67828]
